Pentose phosphate pathway in Fusarium mundagurra

Class: Carbohydrate degradation. Proteins placed by automatic annotation (unreviewed entries).

Sub-pathway: D-ribose 5-phosphate from D-ribulose 5-phosphate (non-oxidative stage)
Step 1 of 1: ribose-5-phosphate isomerase (EC 5.3.1.6). Genes: FMUND_6323 (A0A8H6DH38)
  aldehydo-D-ribose 5-phosphate = D-ribulose 5-phosphate [RHEA:14657]

Sub-pathway: D-glyceraldehyde 3-phosphate and beta-D-fructose 6-phosphate from D-ribose 5-phosphate and D-xylulose 5-phosphate (non-oxidative stage)
Step 2 of 3: transaldolase (EC 2.2.1.2). Genes: FMUND_12652 (A0A8H5Y1G1), FMUND_733 (A0A8H6DPJ4)
  D-sedoheptulose 7-phosphate + D-glyceraldehyde 3-phosphate = D-erythrose 4-phosphate + beta-D-fructose 6-phosphate [RHEA:17053]

Sub-pathway: D-ribulose 5-phosphate from D-glucose 6-phosphate (oxidative stage)
Step 1 of 3: glucose-6-phosphate dehydrogenase (NADP(+)) (EC 1.1.1.49); glucose-6-phosphate dehydrogenase [NAD(P)(+)] (EC 1.1.1.363). Genes: FMUND_3145 (A0A8H5Z3F1)
  D-glucose 6-phosphate + NADP(+) = 6-phospho-D-glucono-1,5-lactone + NADPH + H(+) [RHEA:15841]
Step 2 of 3: 6-phosphogluconolactonase (EC 3.1.1.31). Genes: FMUND_1248 (A0A8H5Z6C7)
  6-phospho-D-glucono-1,5-lactone + H2O = 6-phospho-D-gluconate + H(+) [RHEA:12556]
Step 3 of 3: phosphogluconate dehydrogenase (NADP(+)-dependent, decarboxylating) (EC 1.1.1.44). Genes: FMUND_10388 (A0A8H5YCS1), FMUND_5959 (A0A8H5YTM8), FMUND_4420 (A0A8H5YZD1)
  6-phospho-D-gluconate + NADP(+) = D-ribulose 5-phosphate + CO2 + NADPH [RHEA:10116]

Sub-pathway: D-xylulose 5-phosphate from D-ribulose 5-phosphate (non-oxidative stage)
Step 1 of 1: ribulose-phosphate 3-epimerase (EC 5.1.3.1). Genes: FMUND_5287 (A0A8H6DHT2)
  D-ribulose 5-phosphate = D-xylulose 5-phosphate [RHEA:13677]
